Protein biosynthesis > translation initiation > Pre-Initiation Complex (PIC) module > eIF3 mRNA-to-PIC binding complex > component eIF3d
Chenopodium quinoa, MapMan bin assignment (MapMan store resource 546)

Identifier: 17.3.1.3.4
Parent bin: Protein biosynthesis > translation initiation > Pre-Initiation Complex (PIC) module > eIF3 mRNA-to-PIC binding complex

Genes assigned to this bin (4):
aur62015260-ra, aur62019528-ra, aur62018061-ra, aur62036107-ra
